Organism: Magnolia biondii
Source: MapMan bin assignment (PLAZA 5.0)

Genes assigned to this bin (5):
MBI01_g47166_MAGBIO, MBI05_g26488_MAGBIO, MBI05_g28033_MAGBIO, MBI13_g42134_MAGBIO, MBI13_g48198_MAGBIO

MapMan bin: Protein biosynthesis > ribosome biogenesis > small ribosomal subunit (SSU) > SSU processome > pre-40S ribosomal subunit nuclear assembly > UtpA module > assembly factor (UTP10)
Identifier: 17.1.3.2.1.2.2
Parent bin: Protein biosynthesis > ribosome biogenesis > small ribosomal subunit (SSU) > SSU processome > pre-40S ribosomal subunit nuclear assembly > UtpA module
